Peptidoglycan recycling in Mesocricetibacter intestinalis

Class: Cell wall biogenesis. Proteins placed by automatic annotation (unreviewed entries).

Member: anhydro-N-acetylmuramic acid kinase (EC 2.7.1.170). Genes: anmK (EDC45_1243, A0A4R6V7L7)
  1,6-anhydro-N-acetyl-beta-muramate + ATP + H2O = N-acetyl-D-muramate 6-phosphate + ADP + H(+) [RHEA:24952]
Member: N-acetylmuramic acid 6-phosphate etherase (EC 4.2.1.126). Genes: murQ (EDC45_1242, A0A4R6V7Y6)
  N-acetyl-D-muramate 6-phosphate + H2O = N-acetyl-D-glucosamine 6-phosphate + (R)-lactate [RHEA:26410]
Member: UDP-N-acetylmuramate L-alanyl-gamma-D-glutamyl-meso-2,6-diaminoheptanedioate ligase (EC 6.3.2.45). Genes: mpl (EDC45_0372, A0A4R6VCQ5)
  UDP-N-acetyl-alpha-D-muramate + L-alanyl-gamma-D-glutamyl-meso-2,6-diaminopimelate + ATP = UDP-N-acetyl-alpha-D-muramoyl-L-alanyl-gamma-D-glutamyl-meso-2,6-diaminopimelate + ADP + phosphate + H(+) [RHEA:29563]
Other members. Genes: nagZ (EDC45_0207, A0A4R6VBH5)
